Roseitalea-porphyridii (paromita98/RECONSTRUCTION-OF-GENOME-SCALE-METABOLIC-MODEL): L-histidine degradation VI
Organism: Roseitalea porphyridii
3 reactions and 3 genes.

1. L-histidine ammonia-lyase (urocanate-forming) (rxn00867_c0), EC 4.3.1.3
   L-Histidine => NH3 + Urocanate  (cytosol)
   Genes: NZ_CP036532_1_17916_19439

2. 4,5-Dihydro-4-oxo-5-imidazolepropanoate hydro-lyase (rxn02085_c0), EC 4.2.1.49
   H2O + Urocanate => H+ + 4-Imidazolone-5-propanoate  (cytosol)
   Genes: NZ_CP036532_1_19480_21144

3. 4-imidazolone-5-propanoate amidohydrolase (rxn01642_c0), EC 3.5.2.7
   H2O + H+ + 4-Imidazolone-5-propanoate => N-Formimino-L-glutamate  (cytosol)
   Genes: NZ_CP036532_1_16712_17911

Genes: NZ_CP036532_1_17916_19439, NZ_CP036532_1_16712_17911, NZ_CP036532_1_19480_21144